Pathway: Peroxisome - Mucilaginibacter rubeus
KEGG pathway mrub04146
Organism: Mucilaginibacter rubeus (Prokaryotes > Bacteria > Bacteroidota > Mucilaginibacter)
Projected from a reference pathway through KEGG orthologs, so not all of it need apply to this organism.
Class: Cellular Processes > Transport and catabolism

[Genes]
* DEO27_001800: NADP-dependent isocitrate dehydrogenase [K00031; EC 1.1.1.42]
* DEO27_002365: phytanoyl-CoA dioxygenase family protein [K00477; EC 1.14.11.18]
* DEO27_005215: hydroxymethylglutaryl-CoA lyase [K01640; EC 4.1.3.4]
* DEO27_003220: long-chain fatty acid--CoA ligase [K01897; EC 6.2.1.3]
* DEO27_006735: long-chain fatty acid--CoA ligase [K01897; EC 6.2.1.3]
* DEO27_008005: catalase [K03781; EC 1.11.1.6]
* DEO27_022690: catalase [K03781; EC 1.11.1.6]
* DEO27_011680: superoxide dismutase [K04564; EC 1.15.1.1]
* DEO27_022720: superoxide dismutase [K04564; EC 1.15.1.1]
